Arginine biosynthesis - Bifidobacterium lemurum
KEGG pathway blem00220
Organism: Bifidobacterium lemurum (Prokaryotes > Bacteria > Actinomycetota > Bifidobacterium)
Derived from the reference map by orthology, which does not show that the pathway is active here.
Class: Metabolism > Amino acid metabolism

[Ornithine biosynthesis, glutamate => ornithine (module M00028, complete in this genome)]
Step 1: L-Glutamate => N-Acetyl-L-glutamate. Acetyl-CoA + L-Glutamate <=> CoA + N-Acetyl-L-glutamate (R00259, EC 2.3.1.1). Catalysed by glutamate N-acetyltransferase / amino-acid N-acetyltransferase: argJ (BL8807_07970).
Step 2: N-Acetyl-L-glutamate => N-Acetyl-L-glutamate 5-phosphate. ATP + N-Acetyl-L-glutamate <=> ADP + N-Acetyl-L-glutamate 5-phosphate (R02649, EC 2.7.2.8). Catalysed by acetylglutamate kinase: argB (BL8807_07975).
Step 3: N-Acetyl-L-glutamate 5-phosphate => N-Acetyl-L-glutamate 5-semialdehyde. N-Acetyl-L-glutamate 5-semialdehyde + Orthophosphate + NADP+ <=> N-Acetyl-L-glutamate 5-phosphate + NADPH + H+ (R03443, EC 1.2.1.38). Catalysed by N-acetyl-gamma-glutamyl-phosphate reductase: BL8807_07965.
Step 4: N-Acetyl-L-glutamate 5-semialdehyde => N-Acetylornithine. N-Acetylornithine + 2-Oxoglutarate <=> N-Acetyl-L-glutamate 5-semialdehyde + L-Glutamate (R02283, EC 2.6.1.11). Catalysed by acetylornithine/N-succinyldiaminopimelate aminotransferase: BL8807_07980.
Step 5: N-Acetylornithine <=> L-Ornithine. N-Acetylornithine + L-Glutamate <=> L-Ornithine + N-Acetyl-L-glutamate (R02282, EC 2.3.1.35). Catalysed by glutamate N-acetyltransferase / amino-acid N-acetyltransferase: argJ.

[Arginine biosynthesis, ornithine => arginine (module M00844, complete in this genome)]
Step 1: Carbamoyl phosphate + L-Ornithine => L-Citrulline. Carbamoyl phosphate + L-Ornithine <=> Orthophosphate + L-Citrulline (R01398, EC 2.1.3.3). Catalysed by ornithine carbamoyltransferase: argF (BL8807_07985).
Step 2: L-Citrulline + L-Aspartate => N-(L-Arginino)succinate. ATP + L-Citrulline + L-Aspartate <=> AMP + Diphosphate + N-(L-Arginino)succinate (R01954, EC 6.3.4.5). Catalysed by argininosuccinate synthase: BL8807_07995.
Step 3: N-(L-Arginino)succinate => L-Arginine + Fumarate. N-(L-Arginino)succinate <=> Fumarate + L-Arginine (R01086, EC 4.3.2.1). Catalysed by argininosuccinate lyase: argH (BL8807_08005).

[Ornithine-ammonia cycle (module M00978, partly present)]
Step 1: Ammonia => L-Glutamine. ATP + L-Glutamate + Ammonia <=> ADP + Orthophosphate + L-Glutamine (R00253, EC 6.3.1.2). Catalysed by glutamine synthetase: glnA (BL8807_07870), BL8807_00410.
Step 2: L-Glutamine => Carbamoyl phosphate. 2 ATP + L-Glutamine + HCO3- + H2O <=> 2 ADP + Orthophosphate + L-Glutamate + Carbamoyl phosphate (R00575, EC 6.3.5.5). Catalysed by carbamoyl-phosphate synthase large subunit: carB (BL8807_07490); carbamoyl-phosphate synthase small subunit: carA (BL8807_07485).
Step 3: Carbamoyl phosphate => L-Citrulline. Reaction R01398 (argF), as in step 1 of module M00844.
Step 4: L-Citrulline => N-(L-Arginino)succinate. Reaction R01954 (BL8807_07995), as in step 2 of module M00844.
Step 5: N-(L-Arginino)succinate => L-Arginine. Reaction R01086 (argH), as in step 3 of module M00844.
Step 6: L-Arginine => CO2 + Ammonia. Reaction R13308. No gene is listed for this step.

[Further reactions]
  L-Glutamate <=> Ammonia. L-Glutamate + NADP+ + H2O <=> 2-Oxoglutarate + Ammonia + NADPH + H+ (R00248, EC 1.4.1.4). Catalysed by glutamate dehydrogenase (NADP+): gdhA (BL8807_04115).
  L-Glutamine => Ammonia. L-Glutamine + H2O <=> L-Glutamate + Ammonia (R00256, EC 6.3.5.5). Catalysed by carbamoyl-phosphate synthase large subunit: carB; carbamoyl-phosphate synthase small subunit: carA.
  2-Oxoglutarate => L-Glutamate. L-Alanine + 2-Oxoglutarate <=> Pyruvate + L-Glutamate (R00258, EC 2.6.1.2). Catalysed by alanine-synthesizing transaminase: BL8807_09750.
  2-Oxoglutarate => L-Glutamate. L-Aspartate + 2-Oxoglutarate <=> Oxaloacetate + L-Glutamate (R00355, EC 2.6.1.1). Catalysed by aspartate aminotransferase: BL8807_02665, BL8807_03825.

[Modules complete in this genome]
  Ornithine biosynthesis, glutamate => ornithine (M00028)
  Arginine biosynthesis, ornithine => arginine (M00844)
